divinyl ether biosynthesis I

Organism: Zea mays B73
Source: MaizeGDB_E2P2_B73 E2P2 pathway table (computationally predicted pathway/genome database)

Steps:
1. linoleate + dioxygen => (9S)-HPODE (EC 1.13.11.58; RXN-8495)
   enzyme: linoleate 9S-lipoxygenase, encoded by Zm00001eb054040, Zm00001eb054050, Zm00001eb067710, Zm00001eb134020, Zm00001eb144930, Zm00001eb144960, Zm00001eb216870
2. (9S)-HPODE => colneleate + H2O (EC 4.2.1.121; RXN-8496)
   no enzyme is linked to this step in the database
3. α-linolenate + dioxygen => 9(S)-HPOTE (EC 1.13.11; RXN-8497)
   no enzyme is linked to this step in the database
4. 9(S)-HPOTE => colnelenate + H2O (EC 4.2.1.121; RXN-8498)
   no enzyme is linked to this step in the database

Genes (7): lox3, lox4, lox6, lox12, lox2, lox1, lox5

Identifier: PWY-5406
Synonyms: divinyl ether biosynthesis I,9-lipoxygenase and divinyl ether synthase pathway,9-LOX and DES pathway; colneleate biosynthesis; colnelenate biosynthesis
Pathway class: Divinyl Ether Biosynthesis; Metabolic Clusters
Expected taxonomic range: Viridiplantae
Expected taxonomic range: Viridiplantae
References: PMID 11060314, 17085514, 11696374

Summary (from the reference record of this pathway):
Colneleic acid and colnelenic acid are divinyl ethers derived from linoleic acid and linolenic acid by the concerted activities of 9-lipoxygenase (9-LOX) and 9-divinyl ether synthase (9-DES). The divinyl ethers act in vitro as antimicrobials. 9-DES activity has only been reported in a few solanaceae species including tomato, potato and tobacco. The potato and tobacco 9-LOX and 9-DES gene expressions are strongly induced by oomycete pathogens (reviewed in[PMID 17085514]).
